GDP-L-fucose biosynthesis via de novo pathway in Polaribacter glomeratus

Class: Nucleotide-sugar biosynthesis. Proteins placed by automatic annotation (unreviewed entries).

Sub-pathway: GDP-L-fucose from GDP-alpha-D-mannose
Step 2 of 2: GDP-L-fucose synthase (EC 1.1.1.271). Genes: fcl (BTO16_00130, A0A2S7WU29)
  GDP-beta-L-fucose + NADP(+) = GDP-4-dehydro-alpha-D-rhamnose + NADPH + H(+) [RHEA:18885]
